Vitamin B6 metabolism - Hymenobacter taeanensis
KEGG pathway hts00750
Organism: Hymenobacter taeanensis (Prokaryotes > Bacteria > Bacteroidota > Hymenobacter)
The steps and any description are KEGG's general ones. This genome's genes are matched to them by orthology.
Class: Metabolism > Metabolism of cofactors and vitamins

Reactions:
2-Oxo-3-hydroxy-4-phosphobutanoate <=> O-Phospho-4-hydroxy-L-threonine. O-Phospho-4-hydroxy-L-threonine + 2-Oxoglutarate <=> 2-Oxo-3-hydroxy-4-phosphobutanoate + L-Glutamate (R05085, EC 2.6.1.52). Catalysed by phosphoserine aminotransferase: HMJ29_16380.
3-Amino-2-oxopropyl phosphate => Pyridoxine phosphate. 3-Amino-2-oxopropyl phosphate + 1-Deoxy-D-xylulose 5-phosphate <=> Pyridoxine phosphate + Orthophosphate + 2 H2O (R05838, EC 2.6.99.2). Catalysed by pyridoxine 5-phosphate synthase: HMJ29_09350.
Pyridoxine phosphate => Pyridoxal phosphate. Pyridoxine phosphate + Oxygen <=> Hydrogen peroxide + Pyridoxal phosphate (R00278, EC 1.4.3.5). Catalysed by pyridoxamine 5'-phosphate oxidase: pdxH (HMJ29_17710).
O-Phospho-4-hydroxy-L-threonine => 4-Hydroxy-L-threonine. O-Phospho-4-hydroxy-L-threonine + H2O <=> 4-Hydroxy-L-threonine + Orthophosphate (R05086, EC 4.2.3.1). Catalysed by threonine synthase: thrC (HMJ29_07015), HMJ29_11045.
Pyridoxine <=> Pyridoxal. Pyridoxine + NADP+ <=> Pyridoxal + NADPH + H+ (R01708, EC 1.1.1.65). Catalysed by pyridoxine 4-dehydrogenase: HMJ29_01195, HMJ29_17040.
Pyridoxine <=> Pyridoxal. Pyridoxine + Oxygen <=> Pyridoxal + Hydrogen peroxide (R01711, EC 1.4.3.5). Catalysed by pyridoxamine 5'-phosphate oxidase: pdxH.
Pyridoxamine phosphate => Pyridoxal phosphate. Pyridoxamine phosphate + H2O + Oxygen <=> Pyridoxal phosphate + Ammonia + Hydrogen peroxide (R00277, EC 1.4.3.5). Catalysed by pyridoxamine 5'-phosphate oxidase: pdxH.
Pyridoxamine <=> Pyridoxal. Pyridoxamine + H2O + Oxygen <=> Pyridoxal + Ammonia + Hydrogen peroxide (R01710, EC 1.4.3.5). Catalysed by pyridoxamine 5'-phosphate oxidase: pdxH.
